Organism: Solanum lycopersicum
Source: MapMan bin assignment (MapMan store resource 539)

Genes assigned to this bin (63):
LOC101253663, Solyc03g032030, LOC101250815, LOC101261753, LOC101261253, Solyc04g071010, Solyc05g051400, UCP, LOC101248785, LOC101260718, LOC101247830, Solyc12g056660, LOC101258360, LOC101250334, Solyc01g014210, Solyc11g062130, LOC101254827, LOC101249855, LOC101256779, LOC101263761, LOC101248482, LOC101268471, LOC101250210, LOC101258422, LOC101265217,
LOC101262875, LOC101267615, LOC101268329, LOC101248493, LOC101253108, LOC101261980, LOC101246915, Solyc09g074370, Solyc12g099630, LOC101267457, LOC101266696, LOC101262428, Solyc02g077910, Solyc09g031680, Solyc08g063010, LOC101254083, Solyc12g099640, LOC101247934, LOC101263234, LOC101246383, Solyc01g087070, Solyc09g075490, Solyc03g121920, LOC101244269, Solyc10g085220,
LOC101244729, LOC104644740, LOC101251963, LOC101262794, LOC101244142, LOC101255971, Solyc08g081070, LOC101253441, ACI36, LOC101244730, LOC101246369, Solyc05g051560, Solyc08g063030

MapMan bin: Solute transport > carrier-mediated transport > solute transporter (MTCC)
Identifier: 24.2.13
Parent bin: Solute transport > carrier-mediated transport
